Organism: Agrobacterium tumefaciens. Proteins placed by automatic annotation (unreviewed entries).

Sub-pathway: L-ornithine and urea from L-arginine
Step 1 of 1: arginase (EC 3.5.3.1). Genes: arcA (G6M86_18530, Q44331), RU07_16465 (A0A0D0JYS3)
  L-arginine + H2O = urea + L-ornithine [RHEA:20569]

Pathway: urea cycle (nitrogen metabolism) in Agrobacterium tumefaciens.
